Sulfur metabolism in Yersinia enterocolitica subsp palearctica YE P4
Subsystem of AGORA2 Yersinia enterocolitica subsp palearctica YE P4, a genome-scale metabolic model of Yersinia enterocolitica subsp palearctica YE P4, version 2.01. It holds 12 reactions and 19 genes.

reaction | equation | compartment | EC | gene rule | PMID
ACOASL: S-Alkyl-L-cysteine S-oxide alkyl-sulfenate-lyase | S-Alkyl-L-cysteine S-oxide ⇌ 2-aminoacrylic acid + Alkyl sulfenate | cytosol | - | WP_005161731.1 or WP_005180341.1 or YEP4_RS08745 | -
APSRmq: Adenosine phosphosulfate reductase (Menaquinol) | Menaquinol 8 + Phosphoadenosine phosphosulfate → 2 H+ + Menaquinone 8 + adenosine 3,5-bismonophosphate(4-) + Sulfite | cytosol | 1.8.4.8 | 1329364.3.2264_12.peg | -
SULRi: sulfite reductase (NADPH2) | 5 H+ + 3 NADPH + Sulfite → 3 H2O + Hydrogen sulfide + 3 NADP+ | cytosol | 1.8.1.2 | 1329364.3.2265_14.peg or 1329364.3.2266_15.peg | -
TSULST: Thiosulfate thiol sulfurtransferase | 2 Reduced glutathione + thiosulfate(2-) ⇌ Oxidized glutathione + Hydrogen sulfide + Sulfite | cytosol | - | WP_032899846.1 | -
THSFST: Thiosulfate Sulfurtransferase | hydrogen cyanide + thiosulfate(2-) ⇌ H+ + Sulfite + thiocyanate | cytosol | 2.8.1.1 | YEP4_RS05485 | -
H2O2OR: thiol-containing-reductant:hydroperoxide oxidoreductase | 2 Aryl thiol + Hydroperoxide ⇌ H2O + alcohol + Oxidized thiol-containing reductant (R-S-S-R) | cytosol | - | WP_005162091.1 or WP_005160596.1 | -
MESAAOR: 2-mercaptoethanesulfonate,acetoacetate:NADP+ oxidoreductase | Acetoacetate + Coenzyme M + NADP+ ⇌ CO2 + NADPH + 2-(2-Oxopropylthio)ethanesulfonate | cytosol | - | WP_005162772.1 | -
MPTGPH: S-Methyl-3-phospho-1-thio-D-glycerate phosphohydrolase | H2O + S-Methyl-3-phospho-1-thio-D-glycerate ⇌ H+ + S-Methyl-1-thio-D-glycerate + phosphate | cytosol | - | WP_005159711.1 or YEP4_RS05295 | -
SADT2: Sulfate adenyltransferase | ATP + GTP + H2O + sulfate → 5-adenylyl sulfate(2-) + GDP + phosphate + Diphosphate | cytosol | 2.7.7.4 | (WP_005163310.1 or YEP4_RS09595) and YEP4_RS09600 | -
TAUDO: Taurine dioxygenase | 2-Oxoglutarate + O2 + Taurine → Aminoacetaldehyde + CO2 + H+ + Sulfite + Succinate | cytosol | 1.14.11.17 | YEP4_RS05170 | -
PAAMOR: AMP,sulfite:thioredoxin-disulfide oxidoreductase(adenosine-5-phosphosulfate-forming) | H2O + Phosphoadenosine phosphosulfate + Reduced thioredoxin → AMP + 2 H+ + phosphate + Sulfite + Oxidized thioredoxin | cytosol | 1.8.4.10 | unknown gene and YEP4_RS09570 | -
TRDRr: Thioredoxin reductase (EC 1.8.1.9) | H+ + NADPH + Oxidized thioredoxin ⇌ NADP+ + Reduced thioredoxin | cytosol | 1.8.1.9 | YEP4_RS18080 | -